EMBL GEMs Streptomyces ghanaensis ATCC 14672: Fatty acid synthesis
Organism: Streptomyces ghanaensis ATCC 14672
3 reactions and 2 genes.
The model file names no subsystems; reactions are grouped by the subsystem or pathway that their identifiers have in BiGG, VMH, KEGG or MetaCyc, so a group may be only a fragment of its pathway.

reaction | equation | compartment | EC | gene rule | PMID
KAS13: B-ketoacyl synthetase (octadecanoate) | Acetyl-CoA + 23 H+ + 8 Malonyl-CoA + 16 NADPH -> 8 CO2 + 9 CoA + 7 H2O + 16 NADP+ + Octadecanoate (n-C18:0) | cytosol | 2.3.1.41 | WP_004988655.1 and WP_004993799.1 | -
KAS17: B-ketoacyl synthetase (n-C18:1) | Acetyl-CoA + 22 H+ + 8 Malonyl-CoA + 15 NADPH -> 8 CO2 + 9 CoA + 7 H2O + 15 NADP+ + Octadecenoate (n-C18:1) | cytosol | - | WP_004988655.1 and WP_004993799.1 | -
KAS7: B-ketoacyl synthetase (n-C16:1) | Acetyl-CoA + 19 H+ + 7 Malonyl-CoA + 13 NADPH -> 7 CO2 + 8 CoA + 6 H2O + Hexadecenoate (n-C16:1) + 13 NADP+ | cytosol | - | WP_004988655.1 and WP_004993799.1 | -